Protein biosynthesis > aminoacyl-tRNA synthetase activities > aspartate-tRNA ligase
Avicennia marina, MapMan bin assignment (PLAZA 5.0)

Identifier: 17.2.4
Parent bin: Protein biosynthesis > aminoacyl-tRNA synthetase activities

Genes assigned to this bin (2):
- MSTRG.27768
- MSTRG.13933
